# Biotin metabolism - Pseudorhizobium banfieldiae
KEGG pathway rht00780
Organism: Pseudorhizobium banfieldiae (Prokaryotes > Bacteria > Alphaproteobacteria > Pseudorhizobium)
The steps and any description are KEGG's general ones. This genome's genes are matched to them by orthology.
Class: Metabolism > Metabolism of cofactors and vitamins

Biotin (vitamin H or vitamin B7) is the essential cofactor of biotin-dependent carboxylases, such as pyruvate carboxylase and acetyl-CoA carboxylase. Mammals cannot synthesize biotin, while in bacteria, fungi, and plants it is synthesized from pimelate thioester through different pathways. In E. coli and many organisms, pimelate thioester is derived from malonyl-ACP. The pathway starts with the methylation to malonyl-ACP methyl ester, followed by the fatty acid chain elongation cycle to form pimeloyl-ACP methyl ester, which is then demethylated to form pimeloyl-ACP. Pimeloyl-ACP is converted to biotin through the final four steps in the biotin bicyclic ring assembly, which are conserved among biotin-producing organisms. In B. subtilis, biotin is derived from pimeloyl-ACP formed by oxidative cleavage of long-chain acyl-ACPs. Some bacteria synthesize biotin from pimeloyl-CoA derived from pimelate. Biotin is covalently attached to biotin-dependent carboxylase by biotin protein ligase, also known as holocarboxylase synthase in mammals, to form an active holocarboxylase. After degradation of the biotinylated carboxylase into biocytin, it is further degraded by biotinidase to release free biotin, which is recycled in holocarboxylase synthesis. Biotin is catabolized by beta-oxidation of the valeric acid side chain or oxidation of sulfur in the heterocyclic ring.

Pimeloyl-ACP biosynthesis, BioC-BioH pathway, malonyl-ACP => pimeloyl-ACP (module M00572, partly present)
1) Malonyl-[acyl-carrier protein] => Malonyl-[acp] methyl ester. Reaction R09543. No gene is listed for this step.
2) Malonyl-[acp] methyl ester => 3-Ketoglutaryl-[acp] methyl ester. Malonyl-[acp] methyl ester + Malonyl-[acyl-carrier protein] <=> 3-Ketoglutaryl-[acp] methyl ester + CO2 + Acyl-carrier protein (R10115, EC 2.3.1.179, 2.3.1.41). Catalysed by 3-oxoacyl-[acyl-carrier-protein] synthase I: fabB (NT26_3966); 3-oxoacyl-[acyl-carrier-protein] synthase II: fabF (NT26_1131), fabF (NT26_1980), fabF (NT26_1981).
3) 3-Ketoglutaryl-[acp] methyl ester => 3-Hydroxyglutaryl-[acp] methyl ester. 3-Ketoglutaryl-[acp] methyl ester + NADPH + H+ <=> 3-Hydroxyglutaryl-[acp] methyl ester + NADP+ (R10116, EC 1.1.1.100). Catalysed by 3-oxoacyl-[acyl-carrier protein] reductase: NT26_0346, NT26_0702, fabG (NT26_0715), NT26_0941, fabG (NT26_1129), NT26_2789, NT26_3071, NT26_4194.
4) 3-Hydroxyglutaryl-[acp] methyl ester => Enoylglutaryl-[acp] methyl ester. 3-Hydroxyglutaryl-[acp] methyl ester <=> Enoylglutaryl-[acp] methyl ester + H2O (R10117, EC 4.2.1.59). Catalysed by 3-hydroxyacyl-[acyl-carrier-protein] dehydratase: fabZ (NT26_1608), NT26_1982.
5) Enoylglutaryl-[acp] methyl ester => Glutaryl-[acp] methyl ester. Enoylglutaryl-[acp] methyl ester + NADPH + H+ <=> Glutaryl-[acp] methyl ester + NADP+ (R10118, EC 1.3.1.10). Catalysed by enoyl-[acyl-carrier protein] reductase I: fabI (NT26_0505), fabI (NT26_3965).
6) Glutaryl-[acp] methyl ester => 3-Ketopimeloyl-[acp] methyl ester. Glutaryl-[acp] methyl ester + Malonyl-[acyl-carrier protein] <=> 3-Ketopimeloyl-[acp] methyl ester + CO2 + Acyl-carrier protein (R10119, EC 2.3.1.179, 2.3.1.41). Catalysed by 3-oxoacyl-[acyl-carrier-protein] synthase I: fabB; 3-oxoacyl-[acyl-carrier-protein] synthase II: fabF.
7) 3-Ketopimeloyl-[acp] methyl ester => 3-Hydroxypimeloyl-[acp] methyl ester. 3-Ketopimeloyl-[acp] methyl ester + NADPH + H+ <=> 3-Hydroxypimeloyl-[acp] methyl ester + NADP+ (R10120, EC 1.1.1.100). Catalysed by 3-oxoacyl-[acyl-carrier protein] reductase: NT26_0346, NT26_0702, fabG, NT26_0941, NT26_2789, NT26_3071, NT26_4194.
8) 3-Hydroxypimeloyl-[acp] methyl ester => Enoylpimeloyl-[acp] methyl ester. 3-Hydroxypimeloyl-[acp] methyl ester <=> Enoylpimeloyl-[acp] methyl ester + H2O (R10121, EC 4.2.1.59). Catalysed by 3-hydroxyacyl-[acyl-carrier-protein] dehydratase: fabZ, NT26_1982.
9) Enoylpimeloyl-[acp] methyl ester => Pimeloyl-[acyl-carrier protein] methyl ester. Enoylpimeloyl-[acp] methyl ester + NADPH + H+ <=> Pimeloyl-[acyl-carrier protein] methyl ester + NADP+ (R10122, EC 1.3.1.10). Catalysed by enoyl-[acyl-carrier protein] reductase I: fabI.
10) Pimeloyl-[acyl-carrier protein] methyl ester => Pimeloyl-[acyl-carrier protein]. Reaction R09725. No gene is listed for this step.

Further reactions
Biotin => Biotinyl-5'-AMP. ATP + Biotin <=> Diphosphate + Biotinyl-5'-AMP (R01074, EC 6.3.4.15). Catalysed by BirA family transcriptional regulator, biotin operon repressor / biotin---[acetyl-CoA-carboxylase] ligase: birA (NT26_1280).
Biotinyl-5'-AMP => Holo-[carboxylase]. Biotinyl-5'-AMP + Apo-[carboxylase] <=> AMP + Holo-[carboxylase] (R05145, EC 6.3.4.15). Catalysed by BirA family transcriptional regulator, biotin operon repressor / biotin---[acetyl-CoA-carboxylase] ligase: birA.
Biotin sulfoxide => Biotin. Biotin sulfoxide + NADPH + H+ <=> Biotin + NADP+ + H2O (R10127, EC 1.-.-.-). Catalysed by biotin/methionine sulfoxide reductase: NT26_0566.
